Pathway: Penicillin and cephalosporin biosynthesis - Cupriavidus sp. USMAHM13
KEGG pathway ccup00311
Organism: Cupriavidus sp. USMAHM13 (Prokaryotes > Bacteria > Betaproteobacteria > Cupriavidus)
Projected from a reference pathway through KEGG orthologs, so not all of it need apply to this organism.
Class: Metabolism > Biosynthesis of other secondary metabolites

[Reactions]
  Penicillin => 6-Aminopenicillanate. Penicillin + H2O <=> Carboxylate + 6-Aminopenicillanate (R02170, EC 3.5.1.11). Catalysed by penicillin G amidase: BKK81_22905, BKK81_10070.
  Penicillin => Penicilloic acid. Penicillin + H2O <=> Penicilloic acid (R06363, EC 3.5.2.6). Catalysed by beta-lactamase class A: BKK81_31955.
